Pathway: Pyruvate metabolism - Pseudomonas antarctica
KEGG pathway panr00620
Organism: Pseudomonas antarctica (Prokaryotes > Bacteria > other Gammaproteobacteria > Pseudomonas)
Projected from a reference pathway through KEGG orthologs, so not all of it need apply to this organism.
Class: Metabolism > Carbohydrate metabolism

Pyruvate oxidation, pyruvate => acetyl-CoA (module M00307, complete in this genome):
(1) Pyruvate + Thiamin diphosphate => 2-(alpha-Hydroxyethyl)thiamine diphosphate. Pyruvate + Thiamin diphosphate <=> 2-(alpha-Hydroxyethyl)thiamine diphosphate + CO2 (R00014, EC 1.2.4.1). Catalysed by pyruvate dehydrogenase E1 component: A7J50_0449.
(2) 2-(alpha-Hydroxyethyl)thiamine diphosphate + Enzyme N6-(lipoyl)lysine <=> [Dihydrolipoyllysine-residue acetyltransferase] S-acetyldihydrolipoyllysine + Thiamin diphosphate (R03270, EC 1.2.4.1). Catalysed by pyruvate dehydrogenase E1 component: A7J50_0449.
(3) [Dihydrolipoyllysine-residue acetyltransferase] S-acetyldihydrolipoyllysine <=> Acetyl-CoA + Enzyme N6-(dihydrolipoyl)lysine. Acetyl-CoA + Enzyme N6-(dihydrolipoyl)lysine <=> CoA + [Dihydrolipoyllysine-residue acetyltransferase] S-acetyldihydrolipoyllysine (R02569, EC 2.3.1.12). Catalysed by pyruvate dehydrogenase E2 component (dihydrolipoyllysine-residue acetyltransferase): A7J50_0448.
- Alternative to steps 1-3: Pyruvate => Acetyl-CoA. Pyruvate + CoA + NAD+ <=> Acetyl-CoA + CO2 + NADH + H+ (R00209, EC 1.2.1.104). Catalysed by pyruvate dehydrogenase E1 component: A7J50_0449; dihydrolipoyl dehydrogenase: A7J50_1956, A7J50_3622; pyruvate dehydrogenase E2 component (dihydrolipoyllysine-residue acetyltransferase): A7J50_0448.
(4) Enzyme N6-(dihydrolipoyl)lysine <=> Enzyme N6-(lipoyl)lysine. Enzyme N6-(dihydrolipoyl)lysine + NAD+ <=> Enzyme N6-(lipoyl)lysine + NADH + H+ (R07618, EC 1.8.1.4). Catalysed by dihydrolipoyl dehydrogenase: A7J50_1956, A7J50_3622.

Phosphate acetyltransferase-acetate kinase pathway, acetyl-CoA => acetate (module M00579, complete in this genome):
(1) Acetyl-CoA <=> Acetyl phosphate. Acetyl-CoA + Orthophosphate <=> CoA + Acetyl phosphate (R00230, EC 2.3.1.8). Catalysed by phosphate acetyltransferase: A7J50_0768.
(2) Acetyl phosphate <=> Acetate. ATP + Acetate <=> ADP + Acetyl phosphate (R00315, EC 2.7.2.1). Catalysed by acetate kinase: A7J50_2950.

C4-dicarboxylic acid cycle, NADP - malic enzyme type (module M00172, partly present):
(1) Phosphoenolpyruvate => Oxaloacetate. Orthophosphate + Oxaloacetate <=> H2O + Phosphoenolpyruvate + CO2 (R00345, EC 4.1.1.31). Catalysed by phosphoenolpyruvate carboxylase: A7J50_1285, A7J50_2326.
(2) Oxaloacetate <=> (S)-Malate. Reaction R00343. No gene is listed for this step.
(3) (S)-Malate <=> Pyruvate + CO2. (S)-Malate + NADP+ <=> Pyruvate + CO2 + NADPH + H+ (R00216, EC 1.1.1.40). Catalysed by malate dehydrogenase (oxaloacetate-decarboxylating)(NADP+): A7J50_0394.
(4) Pyruvate <=> Phosphoenolpyruvate. Reaction R00206. No gene is listed for this step.

Further reactions:
- Pyruvate <=> Phosphoenolpyruvate. ATP + Pyruvate + H2O <=> AMP + Phosphoenolpyruvate + Orthophosphate (R00199, EC 2.7.9.2). Catalysed by pyruvate, water dikinase: A7J50_4316.
- Phosphoenolpyruvate => Pyruvate. ATP + Pyruvate <=> ADP + Phosphoenolpyruvate (R00200, EC 2.7.1.40). Catalysed by pyruvate kinase: A7J50_1928, A7J50_4718.
- Acetate <=> Acetyl-CoA. ATP + Acetate + CoA <=> ADP + Acetyl-CoA + Orthophosphate (R00229, EC 6.2.1.13). Catalysed by acetate---CoA ligase (ADP-forming): A7J50_2199.
- Acetate <=> Acetyl adenylate. ATP + Acetate <=> Diphosphate + Acetyl adenylate (R00316, EC 6.2.1.1). Catalysed by acetyl-CoA synthetase: A7J50_2979, A7J50_4528, A7J50_4991.
- Acetyl adenylate <=> Acetyl-CoA. Acetyl adenylate + CoA <=> AMP + Acetyl-CoA (R00236, EC 6.2.1.1). Catalysed by acetyl-CoA synthetase: A7J50_2979, A7J50_4528, A7J50_4991.
- Acetyl-CoA => Acetoacetyl-CoA. 2 Acetyl-CoA <=> CoA + Acetoacetyl-CoA (R00238, EC 2.3.1.9). Catalysed by acetyl-CoA C-acetyltransferase: A7J50_0637, A7J50_2153, A7J50_2581, A7J50_2977, A7J50_3331, A7J50_4425.
- Acetyl-CoA => (S)-Malate. (S)-Malate + CoA <=> Acetyl-CoA + H2O + Glyoxylate (R00472, EC 2.3.3.9). Catalysed by malate synthase: A7J50_5354.
- Pyruvate => Oxaloacetate. ATP + Pyruvate + HCO3- <=> ADP + Orthophosphate + Oxaloacetate (R00344, EC 6.4.1.1). Catalysed by pyruvate carboxylase subunit A: A7J50_5806; pyruvate carboxylase subunit B: A7J50_5805.
- Oxaloacetate => Pyruvate. Oxaloacetate <=> Pyruvate + CO2 (R00217, EC 4.1.1.112). Catalysed by oxaloacetate decarboxylase: A7J50_2850.
- Pyruvate => Acetate. Pyruvate + Ubiquinone + H2O <=> Acetate + Ubiquinol + CO2 (R03145, EC 1.2.5.1). Catalysed by pyruvate dehydrogenase (quinone): A7J50_2417.
- Acetate <=> Acetyl-CoA. Succinyl-CoA + Acetate <=> Acetyl-CoA + Succinate (R10343, EC 2.8.3.18). Catalysed by succinyl-CoA:acetate CoA-transferase: A7J50_0112.
- Acetyl-CoA => Malonyl-CoA. ATP + Acetyl-CoA + HCO3- <=> ADP + Orthophosphate + Malonyl-CoA (R00742, EC 6.4.1.2). Catalysed by acetyl-CoA carboxylase, biotin carboxylase subunit: A7J50_0599; acetyl-CoA carboxylase carboxyl transferase subunit alpha: A7J50_1423; acetyl-CoA carboxylase carboxyl transferase subunit beta: A7J50_3868; acetyl-CoA carboxylase biotin carboxyl carrier protein: A7J50_0600.
- Acetyl-CoA => alpha-Isopropylmalate. alpha-Isopropylmalate + CoA <=> Acetyl-CoA + 3-Methyl-2-oxobutanoic acid + H2O (R01213, EC 2.3.3.13). Catalysed by 2-isopropylmalate synthase: A7J50_4818.
- (R)-Lactate => Pyruvate. (R)-Lactate + Acceptor <=> Pyruvate + Reduced acceptor (R00297, EC 1.1.99.6). Catalysed by D-lactate dehydrogenase: A7J50_5025.
- (R)-Lactate <=> Pyruvate. (R)-Lactate + NAD+ <=> Pyruvate + NADH + H+ (R00704, EC 1.1.1.28). Catalysed by D-lactate dehydrogenase: A7J50_3413.
- Oxaloacetate <=> Phosphoenolpyruvate. ATP + Oxaloacetate <=> ADP + Phosphoenolpyruvate + CO2 (R00341, EC 4.1.1.49). Catalysed by phosphoenolpyruvate carboxykinase (ATP): A7J50_0258.
- Phosphoenolpyruvate => Pyruvate. Nucleoside triphosphate + Pyruvate <=> NDP + Phosphoenolpyruvate (R02320, EC 2.7.1.40). Catalysed by pyruvate kinase: A7J50_1928, A7J50_4718.
- (S)-Malate <=> Fumarate. (S)-Malate <=> Fumarate + H2O (R01082, EC 4.2.1.2). Catalysed by fumarate hydratase, class I: A7J50_4721; fumarate hydratase, class II: A7J50_0878, A7J50_3991.
- (S)-Malate <=> Oxaloacetate. (S)-Malate + FAD <=> Oxaloacetate + FADH2 (R01257, EC 1.1.5.4). Catalysed by malate dehydrogenase (quinone): A7J50_0908, A7J50_1767.
- (S)-Lactate => Pyruvate. (S)-Lactate + 2 Ferricytochrome c <=> Pyruvate + 2 Ferrocytochrome c + 2 H+ (R00196, EC 1.1.2.3). Catalysed by L-lactate dehydrogenase (cytochrome): A7J50_2345, A7J50_3982.
- Ethanol <=> Acetaldehyde. Ethanol + NADP+ <=> Acetaldehyde + NADPH + H+ (R00746, EC 1.1.1.2). Catalysed by alcohol dehydrogenase (NADP+): A7J50_3335, A7J50_4444.
- Acetaldehyde <=> Acetate. Acetaldehyde + NAD+ + H2O <=> Acetate + NADH + H+ (R00710, EC 1.2.1.3). Catalysed by aldehyde dehydrogenase (NAD+): A7J50_2074.
- Acetaldehyde <=> Acetate. Acetaldehyde + NADP+ + H2O <=> Acetate + NADPH + H+ (R00711, EC 1.2.1.-). Catalysed by aldehyde dehydrogenase: A7J50_5161.
- Ethanol <=> Acetaldehyde. Ethanol + NAD+ <=> Acetaldehyde + NADH + H+ (R00754, EC 1.1.1.1). Catalysed by S-(hydroxymethyl)glutathione dehydrogenase / alcohol dehydrogenase: A7J50_1431; alcohol dehydrogenase, propanol-preferring: A7J50_2941, A7J50_2943; alcohol dehydrogenase: A7J50_1542.
- (R)-S-Lactoylglutathione => (R)-Lactate. (R)-S-Lactoylglutathione + H2O <=> Glutathione + (R)-Lactate (R01736, EC 3.1.2.6). Catalysed by hydroxyacylglutathione hydrolase: A7J50_0931, A7J50_2405.
- Methylglyoxal => Pyruvate. Methylglyoxal + NAD+ + H2O <=> Pyruvate + NADH + H+ (R00203, EC 1.2.1.22). Catalysed by lactaldehyde dehydrogenase / glycolaldehyde dehydrogenase: A7J50_2678.
- (S)-Lactaldehyde => (S)-Lactate. (S)-Lactaldehyde + NAD+ + H2O <=> (S)-Lactate + NADH + H+ (R01446, EC 1.2.1.22). Catalysed by lactaldehyde dehydrogenase / glycolaldehyde dehydrogenase: A7J50_2678.
- (R)-S-Lactoylglutathione <=> Methylglyoxal. (R)-S-Lactoylglutathione <=> Glutathione + Methylglyoxal (R02530, EC 4.4.1.5). Catalysed by lactoylglutathione lyase: A7J50_1618, A7J50_3018.
- Ethanol => Acetaldehyde. Ethanol + Ubiquinone <=> Acetaldehyde + Ubiquinol (R09479, EC 1.1.5.5). Catalysed by alcohol dehydrogenase (quinone), cytochrome c subunit: A7J50_0054, A7J50_2233.

Other genes on the map:
- A7J50_0967: 2-ketogluconate reductase [K00090; EC 1.1.1.79, 1.1.1.81, 1.1.1.215]

Modules complete in this genome:
- Phosphate acetyltransferase-acetate kinase pathway, acetyl-CoA => acetate (M00579)
- Pyruvate oxidation, pyruvate => acetyl-CoA (M00307)
